FAD biosynthesis in Caballeronia temeraria

Class: Cofactor biosynthesis. Proteins placed by automatic annotation (unreviewed entries).

Sub-pathway: FAD from FMN
Step 1 of 1: FAD synthase (EC 2.7.7.2); riboflavin kinase (EC 2.7.1.26). Genes: AWB76_00035 (A0A157Z188)
  FMN + ATP + H(+) = FAD + diphosphate [RHEA:17237]
  riboflavin + ATP = FMN + ADP + H(+) [RHEA:14357]
